A KEGG organism pathway
Organism: Herbaspirillum hiltneri (Prokaryotes > Bacteria > Betaproteobacteria > Herbaspirillum)
Projected from a reference pathway through KEGG orthologs, so not all of it need apply to this organism.

[Reaction sequence 1]
Step 1: D-Galactonate => 2-Dehydro-3-deoxy-D-galactonate. D-Galactonate <=> 2-Dehydro-3-deoxy-D-galactonate + H2O (R03033, EC 4.2.1.6). Catalysed by galactonate dehydratase: F506_07250.
Step 2: 2-Dehydro-3-deoxy-D-galactonate => 2-Dehydro-3-deoxy-6-phospho-D-galactonate. ATP + 2-Dehydro-3-deoxy-D-galactonate <=> ADP + 2-Dehydro-3-deoxy-6-phospho-D-galactonate (R03387, EC 2.7.1.58). Catalysed by 2-dehydro-3-deoxygalactonokinase: F506_02130, F506_07260.
Step 3: 2-Dehydro-3-deoxy-6-phospho-D-galactonate => D-Glyceraldehyde 3-phosphate. 2-Dehydro-3-deoxy-6-phospho-D-galactonate <=> Pyruvate + D-Glyceraldehyde 3-phosphate (R01064, EC 4.1.2.21). Catalysed by 2-dehydro-3-deoxyphosphogalactonate aldolase: F506_02125, F506_07255.
Step 4: D-Glyceraldehyde 3-phosphate => 3-Phospho-D-glyceroyl phosphate. D-Glyceraldehyde 3-phosphate + Orthophosphate + NAD+ <=> 3-Phospho-D-glyceroyl phosphate + NADH + H+ (R01061, EC 1.2.1.12). Catalysed by glyceraldehyde 3-phosphate dehydrogenase (phosphorylating): gapA (F506_18645).
Step 5: 3-Phospho-D-glyceroyl phosphate => 3-Phospho-D-glycerate. ATP + 3-Phospho-D-glycerate <=> ADP + 3-Phospho-D-glyceroyl phosphate (R01512, EC 2.7.2.3). Catalysed by phosphoglycerate kinase: F506_06645, F506_12510.

[Reaction sequence 2 (genes listed for only part of it)]
Step 1: D-Galactose <=> alpha-D-Galactose (R10619, EC 5.1.3.3). Catalysed by aldose 1-epimerase: F506_05415, F506_07265.
Step 2: alpha-D-Galactose => alpha-D-Galactose 1-phosphate. Reaction R01092. No gene is listed for this step.
Step 3: alpha-D-Galactose 1-phosphate + UDP-glucose <=> UDP-alpha-D-galactose + D-Glucose 1-phosphate. Reaction R00955. No gene is listed for this step.
Step 4: UDP-alpha-D-galactose <=> UDP-glucose. UDP-glucose <=> UDP-alpha-D-galactose (R00291, EC 5.1.3.2). Catalysed by UDP-glucose 4-epimerase: F506_19960.

[Further reactions]
D-Galactose => D-Galactono-1,4-lactone. D-Galactose + NAD+ <=> D-Galactono-1,4-lactone + NADH + H+ (R01094, EC 1.1.1.48). Catalysed by D-galactose 1-dehydrogenase: F506_12355.
D-Galactose => D-Galactono-1,4-lactone. D-Galactose + NADP+ <=> D-Galactono-1,4-lactone + NADPH + H+ (R01097, EC 1.1.1.48). Catalysed by D-galactose 1-dehydrogenase: F506_12355.
alpha-D-Glucose <=> alpha-D-Glucose 6-phosphate. ATP + alpha-D-Glucose <=> ADP + alpha-D-Glucose 6-phosphate (R01786, EC 2.7.1.2). Catalysed by glucokinase: F506_07180.
D-Glucose 1-phosphate <=> UDP-glucose. UTP + D-Glucose 1-phosphate <=> Diphosphate + UDP-glucose (R00289, EC 2.7.7.9). Catalysed by UTP--glucose-1-phosphate uridylyltransferase: F506_11625, F506_15605.
D-Glucose 1-phosphate <=> alpha-D-Glucose 6-phosphate (R00959, EC 5.4.2.2). Catalysed by phosphomannomutase / phosphoglucomutase: F506_01325.

This pathway is Galactose metabolism - Herbaspirillum hiltneri.
KEGG pathway hht00052
Class: Metabolism > Carbohydrate metabolism

[Modules complete in this genome]
Galactonate degradation, De Ley-Doudoroff pathway, galactonate => glycerate-3P (M00552)
